MapMan bin: RNA processing > pre-mRNA splicing > spliceosome-associated non-snRNP MOS4-associated complex (MAC) > associated components > component SYF1/MAC9
Species: Eragrostis curvula
Database: MapMan bin assignment (PLAZA 5.0)
Identifier: 16.2.5.2.5
Parent bin: RNA processing > pre-mRNA splicing > spliceosome-associated non-snRNP MOS4-associated complex (MAC) > associated components

Genes assigned to this bin (1):
- EJB05_10834
